Organism: Tarenaya hassleriana
Source: MapMan bin assignment (PLAZA 5.0)

Genes assigned to this bin (1):
- THA.LOC104802872

MapMan bin: Protein biosynthesis > translation initiation > mRNA loading > RNA-cap-binding factor (4EHP)
Identifier: 17.4.2.6
Parent bin: Protein biosynthesis > translation initiation > mRNA loading
